# Thyroid hormone signaling pathway - Petaurus breviceps papuanus (sugar glider)
KEGG pathway pbrv04919
Organism: Petaurus breviceps papuanus (sugar glider) (Eukaryotes > Animals > Mammals > other Metatheria)
Derived from the reference map by orthology, which does not show that the pathway is active here.
Class: Organismal Systems > Endocrine system

[Interactions and regulation (reference wiring, genes placed by orthology)]
  Key: -> activation, -| inhibition, => induced expression, =| repressed expression, --- binding, -+- dissociation, ..> indirect effect, -/- lost interaction, ... state change.
  Triiodothyronine -> the complex of ITGB3 + ITGAV
  the complex of ITGB3 + ITGAV -> PLCB4 group (PLCB4, PLCB1, PLCB3, PLCB2, PLCD4, PLCD3, PLCD1, PLCE1, PLCG1, PLCG2, PLCZ1, 138164108 [PLCB]); NRAS (indirect effect)
  NRAS -> RAF1
  RAF1 -> MAP2K1/MAP2K2 (phosphorylation)
  MAP2K1/MAP2K2 -> MAPK3/MAPK1 (phosphorylation)
  MAPK3/MAPK1 -> STAT1; TP53; ESR1; THRB (phosphorylation)
  MAPK3/MAPK1 -> ATP1A2 group (ATP1A2, ATP1A3, ATP1A1, ATP1B1, ATP1B4, ATP1B2, ATP1B3, FXYD2, 138141978 [ATP1A])
  PLCB4 group -> D-myo-Inositol 1,4,5-trisphosphate; Diacylglycerol
  Diacylglycerol -> PRKCA/PRKCB/PRKCG
  PRKCA/PRKCB/PRKCG -> MAPK3/MAPK1 (indirect effect)
  PRKCA/PRKCB/PRKCG -> SLC9A1 (phosphorylation)
  3',5'-Cyclic AMP -> PRKACA/PRKACB
  PRKACA/PRKACB -> MAP2K1/MAP2K2
  the complex of NCOR1 + SIN3A + HDAC1/HDAC2/HDAC3 --- the complex of THRA/THRB + RXRA/RXRB/RXRG
  Triiodothyronine --- THRA/THRB
  Thyroxine -> the complex of ITGB3 + ITGAV
  Calcium cation -> PRKCA/PRKCB/PRKCG
  the complex of KAT2A/KAT2B + NCOA1/NCOA2/NCOA3 + EP300/CREBBP --- the complex of THRA/THRB + RXRA/RXRB/RXRG
  the complex of MED12 group (MED12, MED12L, MED13, MED13L, MED14, MED16, MED17, MED24, MED27, MED30) + MED1 + MED12 group --- the complex of THRA/THRB + RXRA/RXRB/RXRG
  Triiodothyronine -> the complex of ITGB3 + ITGAV
  the complex of ITGB3 + ITGAV -> SRC
  SRC -> PIK3CB group (PIK3CB, PIK3CD, PIK3CA, PIK3R2, PIK3R1, 138165020 [PIK3R1_2_3], 138165383 [PIK3R1_2_3]) (phosphorylation)
  PIK3CB group -> ATP1A2 group (indirect effect)
  PIK3CB group -> Phosphatidylinositol-3,4,5-trisphosphate
  PIK3CB group -> THRA
  PIK3CB group => RCAN2; HIF1A (indirect effect)
  Phosphatidylinositol-3,4,5-trisphosphate -> AKT3/AKT2/AKT1
  AKT3/AKT2/AKT1 -> MDM2/138153099 [MDM2]; TBC1D4; PFKFB2 (phosphorylation)
  AKT3/AKT2/AKT1 -| GSK3B; TSC2; BAD; FOXO1; CASP9 (phosphorylation)
  TSC2 -| RHEB
  RHEB -> MTOR
  GSK3B -| CTNNB1 (phosphorylation)
  MDM2/138153099 [MDM2] -| TP53
  HIF1A => SLC2A1; PFKP/PFKM/PFKL
  THRB => CCND1; 138141899 [GATA4]; RCAN1; HIF1A; MYC; MYH6/138168900 [MYH6_7]; ATP2A1/ATP2A2/ATP2A3; PLN; WNT4; CTNNB1
  Triiodothyronine --- THRB; THRA
  THRB -> PIK3CB group
  PDPK1 -> AKT3/AKT2/AKT1
  THRA => MYH6/138168900 [MYH6_7]; ATP2A1/ATP2A2/ATP2A3; PLN; WNT4; CTNNB1; NOTCH1 group (NOTCH1, NOTCH2, NOTCH3, NOTCH4)
  Thyroxine --- THRA
  THRA -> 138164246 [ACTB_G1]/138167851 [ACTB_G1]/138168839 [ACTB_G1]

[Genes]
  WNT4 (138154391): wingless-type MMTV integration site family, member 4 [K00408]
  PFKP (138160019): 6-phosphofructokinase 1 [K00850; EC 2.7.1.11]
  PFKM (138164703): 6-phosphofructokinase 1 [K00850; EC 2.7.1.11]
  PFKL (138170793): 6-phosphofructokinase 1 [K00850; EC 2.7.1.11]
  PIK3CB (138142833): phosphatidylinositol-4,5-bisphosphate 3-kinase catalytic subunit alpha/beta/delta [K00922; EC 2.7.1.153]
  PIK3CD (138154225): phosphatidylinositol-4,5-bisphosphate 3-kinase catalytic subunit alpha/beta/delta [K00922; EC 2.7.1.153]
  PIK3CA (138174464): phosphatidylinositol-4,5-bisphosphate 3-kinase catalytic subunit alpha/beta/delta [K00922; EC 2.7.1.153]
  PLCG1 (138142530): phosphatidylinositol phospholipase C, gamma-1 [K01116; EC 3.1.4.11]
  FXYD2 (138148233): sodium/potassium-transporting ATPase subunit gamma (FXYD domain-containing ion transport regulator 2) [K01538]
  ATP1A2 (138141977): sodium/potassium-transporting ATPase subunit alpha [K01539; EC 7.2.2.13]
  138141978: sodium/potassium-transporting ATPase subunit alpha [K01539; EC 7.2.2.13]
  ATP1A3 (138161887): sodium/potassium-transporting ATPase subunit alpha [K01539; EC 7.2.2.13]
  ATP1A1 (138162812): sodium/potassium-transporting ATPase subunit alpha [K01539; EC 7.2.2.13]
  ATP1B1 (138166251): sodium/potassium-transporting ATPase subunit beta [K01540]
  ATP1B4 (138172391): sodium/potassium-transporting ATPase subunit beta [K01540]
  ATP1B2 (138173978): sodium/potassium-transporting ATPase subunit beta [K01540]
  ATP1B3 (138174374): sodium/potassium-transporting ATPase subunit beta [K01540]
  138164962: type I thyroxine 5'-deiodinase [K01562; EC 1.21.99.4]
  CTNNB1 (138161591): catenin beta 1 [K02105]
  BAD (138144806): Bcl-2-antagonist of cell death [K02158]
  NOTCH1 (138147047): Notch 1 [K02599]
  PIK3R2 (138143450): phosphoinositide-3-kinase regulatory subunit alpha/beta/delta [K02649]
  138165020: phosphoinositide-3-kinase regulatory subunit alpha/beta/delta [K02649]
  138165383: phosphoinositide-3-kinase regulatory subunit alpha/beta/delta [K02649]
  PIK3R1 (138167502): phosphoinositide-3-kinase regulatory subunit alpha/beta/delta [K02649]
  PRKCA (138152611): (RefSeq) protein kinase C alpha type isoform X1 [K02677; EC 2.7.11.13]
  GSK3B (138147461): (RefSeq) glycogen synthase kinase-3 beta isoform X1 [K03083; EC 2.7.11.26]
  PRKACA (138157385): (RefSeq) cAMP-dependent protein kinase catalytic subunit alpha isoform X1 [K04345; EC 2.7.11.11]
  PRKACB (138166178): (RefSeq) cAMP-dependent protein kinase catalytic subunit beta isoform X1 [K04345; EC 2.7.11.11]
  RAF1 (138158036): (RefSeq) RAF proto-oncogene serine\/threonine-protein kinase [K04366; EC 2.7.11.1]
  MAP2K1 (138169106): (RefSeq) dual specificity mitogen-activated protein kinase kinase 1 isoform X1 [K04368; EC 2.7.12.2]
  MAP2K2 (138160244): (RefSeq) dual specificity mitogen-activated protein kinase kinase 2 isoform X1 [K04369; EC 2.7.12.2]
  MAPK3 (138142603): (RefSeq) mitogen-activated protein kinase 3 isoform X1 [K04371; EC 2.7.11.24]
  MAPK1 (138171419): (RefSeq) mitogen-activated protein kinase 1 [K04371; EC 2.7.11.24]
  MYC (138156088): Myc proto-oncogene protein [K04377]
  CASP9 (138154236): caspase 9 [K04399; EC 3.4.22.62]
  TP53 (138173979): tumor protein p53 [K04451]
  AKT3 (138143237): (RefSeq) RAC-gamma serine\/threonine-protein kinase [K04456; EC 2.7.11.1]
  AKT2 (138154252): (RefSeq) RAC-beta serine\/threonine-protein kinase [K04456; EC 2.7.11.1]
  AKT1 (138173755): (RefSeq) RAC-alpha serine\/threonine-protein kinase isoform X1 [K04456; EC 2.7.11.1]
  EP300 (138173026): E1A/CREB-binding protein [K04498; EC 2.3.1.48]
  CREBBP (138175958): E1A/CREB-binding protein [K04498; EC 2.3.1.48]
  CCND1 (138144947): G1/S-specific cyclin-D1 [K04503]
  NCOR1 (138162431): nuclear receptor co-repressor 1 [K04650]
  THRA (138150795): thyroid hormone receptor alpha [K05547]
  138164246: actin, cytoplasmic 2-like [K05692]
  138167851: LOW QUALITY PROTEIN: actin, cytoplasmic 1-like [K05692]
  138168839: actin, cytoplasmic 2-like [K05692]
  SRC (138142500): (RefSeq) proto-oncogene tyrosine-protein kinase Src isoform X1 [K05704; EC 2.7.10.2]
  SLC9A1 (138154479): solute carrier family 9 (sodium/hydrogen exchanger), member 1 [K05742]
  PLN (138152897): phospholamban [K05852]
  ATP2A1 (138142882): P-type Ca2+ transporter type 2A [K05853; EC 7.2.2.10]
  ATP2A2 (138156245): P-type Ca2+ transporter type 2A [K05853; EC 7.2.2.10]
  ATP2A3 (138157627): P-type Ca2+ transporter type 2A [K05853; EC 7.2.2.10]
  PLCD4 (138151629): phosphatidylinositol phospholipase C, delta [K05857; EC 3.1.4.11]
  PLCD3 (138152753): phosphatidylinositol phospholipase C, delta [K05857; EC 3.1.4.11]
  PLCD1 (138158274): phosphatidylinositol phospholipase C, delta [K05857; EC 3.1.4.11]
  PLCB4 (138144117): phosphatidylinositol phospholipase C, beta [K05858; EC 3.1.4.11]
  PLCB1 (138144134): phosphatidylinositol phospholipase C, beta [K05858; EC 3.1.4.11]
  PLCB3 (138144804): phosphatidylinositol phospholipase C, beta [K05858; EC 3.1.4.11]
  138164108: phosphatidylinositol phospholipase C, beta [K05858; EC 3.1.4.11]
  PLCB2 (138175384): phosphatidylinositol phospholipase C, beta [K05858; EC 3.1.4.11]
  PLCG2 (138149213): phosphatidylinositol phospholipase C, gamma-2 [K05859; EC 3.1.4.11]
  PLCE1 (138169629): phosphatidylinositol phospholipase C, epsilon [K05860; EC 3.1.4.11]
  PLCZ1 (138175587): phosphatidylinositol phospholipase C, zeta [K05861; EC 3.1.4.11]
  KAT2A (138145974): histone acetyltransferase [K06062; EC 2.3.1.48]
  KAT2B (138161675): histone acetyltransferase [K06062; EC 2.3.1.48]
  HDAC1 (138146309): histone deacetylase 1/2 [K06067; EC 3.5.1.98]
  HDAC2 (138152921): histone deacetylase 1/2 [K06067; EC 3.5.1.98]
  PDPK1 (138176766): (RefSeq) 3-phosphoinositide-dependent protein kinase 1 [K06276; EC 2.7.11.1]
  ITGAV (138143309): integrin alpha V [K06487]
  ITGB3 (138152439): integrin beta 3 [K06493]
  138153099: E3 ubiquitin-protein ligase Mdm2 [K06643; EC 2.3.2.27]
  MDM2 (138155852): E3 ubiquitin-protein ligase Mdm2 [K06643; EC 2.3.2.27]
  FOXO1 (138143406): forkhead box protein O1 [K07201]
  MTOR (138154328): (RefSeq) serine\/threonine-protein kinase mTOR [K07203; EC 2.7.11.1]
  TSC2 (138141944): tuberous sclerosis 2 [K07207]
  RHEB (138158642): Ras homolog enriched in brain [K07208]
  SLC2A1 (138146354): MFS transporter, SP family, solute carrier family 2 (facilitated glucose transporter), member 1 [K07299]
  138173647: thyroxine 5-deiodinase [K07754; EC 1.21.99.3]
  DIO3 (138173836): thyroxine 5-deiodinase [K07754; EC 1.21.99.3]
  NRAS (138162824): GTPase NRas [K07828]
  SLC16A10 (138152946): MFS transporter, MCT family, solute carrier family 16 (monocarboxylic acid transporters), member 10 [K08187]
  HIF1A (138164334): hypoxia-inducible factor 1 alpha [K08268]
  THRB (138161693): thyroid hormone receptor beta [K08362]
  RXRA (138147059): retinoid X receptor alpha [K08524]
  RXRB (138150051): retinoid X receptor beta [K08525]
  RXRG (138166215): retinoid X receptor gamma [K08526]
  ESR1 (138147278): estrogen receptor alpha [K08550]
  SLCO1C1 (138175676): solute carrier organic anion transporter family, member 1C [K08747]
  NCOA1 (138149091): nuclear receptor coactivator 1 [K09101; EC 2.3.1.48]
  138141899: GATA-binding protein 4 [K09183]
  STAT1 (138147613): signal transducer and activator of transcription 1 [K11220]
  NCOA2 (138170627): nuclear receptor coactivator 2 [K11255]
  NCOA3 (138149375): nuclear receptor coactivator 3 [K11256; EC 2.3.1.48]
  HDAC3 (138176589): histone deacetylase 3 [K11404; EC 3.5.1.98]
  SIN3A (138148461): paired amphipathic helix protein Sin3a [K11644]
  MED17 (138155403): mediator of RNA polymerase II transcription subunit 17 [K15133]
  MED30 (138155973): mediator of RNA polymerase II transcription subunit 30 [K15143]
  MED1 (138150820): mediator of RNA polymerase II transcription subunit 1 [K15144]
  MED14 (138144413): mediator of RNA polymerase II transcription subunit 14 [K15156]
  MED16 (138172322): mediator of RNA polymerase II transcription subunit 16 [K15159]
  MED12 (138141670): mediator of RNA polymerase II transcription subunit 12 [K15162]
  MED12L (138174437): mediator of RNA polymerase II transcription subunit 12 [K15162]
  MED13 (138153786): mediator of RNA polymerase II transcription subunit 13 [K15164]
  MED13L (138156228): mediator of RNA polymerase II transcription subunit 13 [K15164]
  MED24 (138150793): mediator of RNA polymerase II transcription subunit 24 [K15167]
  MED27 (138147098): mediator of RNA polymerase II transcription subunit 27 [K15170]
  MYH6 (138168772): myosin heavy chain 6/7 [K17751]
  138168900: myosin heavy chain 6/7 [K17751]
  RCAN1 (138151466): calcipressin-1 [K17901]
  TBC1D4 (138145161): TBC1 domain family member 4 [K17902]
  RCAN2 (138144527): calcipressin-2 [K17903]
  DIO2 (138164472): type II thyroxine 5'-deiodinase [K17904; EC 1.21.99.4]
  PFKFB2 (138151214): 6-phosphofructo-2-kinase / fructose-2,6-biphosphatase 2 [K19029; EC 2.7.1.105, 3.1.3.46]
  PRKCB (138175800): (RefSeq) protein kinase C beta type isoform X1 [K19662; EC 2.7.11.13]
  PRKCG (138173391): (RefSeq) protein kinase C gamma type [K19663; EC 2.7.11.13]
  NOTCH2 (138162780): Notch 2 [K20994]
  NOTCH3 (138160304): Notch 3 [K20995]
  NOTCH4 (138150020): Notch 4 [K20996]
